Organism: Aegilops tauschii
Source: MapMan bin assignment (PLAZA 5.0)

Genes assigned to this bin (3):
- AET2Gv20471700
- AET2Gv21113300
- AET7Gv20485500

MapMan bin: Solute transport > carrier-mediated transport > fatty acid transporter (FAX)
Identifier: 24.2.21
Parent bin: Solute transport > carrier-mediated transport
